Ethanolamine degradation in Pseudonocardia petroleophila

Class: Amine and polyamine degradation. Proteins placed by automatic annotation (unreviewed entries).

Member: ethanolamine ammonia-lyase (EC 4.3.1.7). Genes: eutC (H6H00_22725, A0A7G7MDX0), eutB (H6H00_22730, A0A7G7MDX1)
  ethanolamine = acetaldehyde + NH4(+) [RHEA:15313]
